Pyrimidine salvage in Mycobacteroides abscessus ATCC 19977

Genome GCF_000069185.1 (Actinomycetota); 9 of 11 orthologous groups present.

- Cdd, Cytidine deaminase (COG0295; EC 3.5.4.5): MAB_RS18615 (WP_005056128.1, 132 aa)
  (1) cytidine + H2O + H(+) = uridine + NH4(+). (2) 2'-deoxycytidine + H2O + H(+) = 2'-deoxyuridine + NH4(+)
- SsnA, Cytosine deaminase (COG0402; EC 3.5.4.1): MAB_RS14860 (WP_012296611.1, 456 aa), MAB_RS14865 (WP_005111436.1, 461 aa)
  cytosine + H2O + H(+) = uracil + NH4(+)
- Upp, Uracil phosphoribosyltransferase (COG0035; EC 2.4.2.9): MAB_RS18565 (WP_005116009.1, 213 aa)
  UMP + diphosphate = 5-phospho-alpha-D-ribose 1-diphosphate + uracil
- PyrR, Uracil phosphoribosyltransferase (COG2065; EC 2.4.2.9): MAB_RS14365 (WP_005082350.1, 202 aa)
  UMP + diphosphate = 5-phospho-alpha-D-ribose 1-diphosphate + uracil
- Udk, Uridine kinase (COG0572; EC 2.7.1.48): MAB_RS16180 (WP_012296643.1, 239 aa)
  (1) uridine + ATP = UMP + ADP + H(+). (2) cytidine + ATP = CMP + ADP + H(+)
- DeoA, Thymidine phosphorylase (COG0213; EC 2.4.2.4): MAB_RS18610 (WP_005111964.1, 429 aa)
  thymidine + phosphate = 2-deoxy-alpha-D-ribose 1-phosphate + thymine
- NrdB, Ribonucleotide reductase beta subunit (COG0208; EC 1.17.4.1): MAB_RS17260 (WP_024571055.1, 320 aa), MAB_RS20325 (WP_005094720.1, 313 aa)
  a 2'-deoxyribonucleoside 5'-diphosphate + [thioredoxin]-disulfide + H2O = a ribonucleoside 5'-diphosphate + [thioredoxin]-dithiol
- NrdA, Ribonucleotide reductase alpha subunit (COG0209; EC 1.17.4.1): MAB_RS17310 (WP_005090417.1, 693 aa)
  a 2'-deoxyribonucleoside 5'-diphosphate + [thioredoxin]-disulfide + H2O = a ribonucleoside 5'-diphosphate + [thioredoxin]-dithiol
- URH1, Pyrimidine-specific ribonucleoside hydrolase (COG1957; EC 3.2.2.8): MAB_RS18810 (WP_005094425.1, 343 aa)
  a pyrimidine ribonucleoside + H2O = a pyrimidine nucleobase + D-ribose
Not found in this genome: Tdk (COG1435), Udp (COG2820)
